CRISPR-Cas system in Polaromonas JS666

Genome GCF_000013865.1 (Betaproteobacteria); 1 of 46 orthologous groups present.

- Csa3, CRISPR-associated protein Csa3, CARF domain (COG3415): BPRO_RS10390 (WP_011483014.1, 342 aa), BPRO_RS13645 (WP_011483659.1, 376 aa), BPRO_RS27850 (WP_011486396.1, 177 aa), BPRO_RS30680 (WP_232291613.1, 100 aa)
Not found in this genome: Cas3 (COG1203), Csm5 (COG1332), Cmr4 (COG1336), Csm3 (COG1337), Cas2 (COG1343), Cas10 (COG1353), Cmr1 (COG1367), Csm2 (COG1421), Cas4 (COG1468), Csx1 (COG1517), Cas1 (COG1518), Csm4 (COG1567), Cas6 (COG1583), Cmr6 (COG1604), Cas5 (COG1688), Cmr3 (COG1769), Cas7 (COG1857), Cas3 (COG2254), Cmr5 (COG3337), Cas9 (COG3513), Cas7 (COG3649), Csm6 (COG4006), Cas4 (COG4343), Cas6a (COG5551), Cas10d (COG5930), Cas12a (COG5931), Cas3f (COG5932), Cas5f (COG5933), Cas6e (COG5934), Cas6f (COG5935), Cas7f (COG5936), Cas8a4 (COG5937), Cas8b1 (COG5938), Cas8b2 (COG5939), Cas8b3 (COG5940), Cas8c (COG5941), Cas8e (COG5942), Cas8f (COG5943), Cas8g1 (COG5944), Csb1gr7 (COG5945), Csb5gr5 (COG5946), Csc1gr5 (COG5947), Csc2gr7 (COG5948), Cse2gr11 (COG5949), Csx10gr5 (COG5950)
